Organism: Marine Group I thaumarchaeote SCGC AAA799-B03. Proteins placed by automatic annotation (unreviewed entries).

Sub-pathway: isopentenyl diphosphate from (R)-mevalonate
Step 1 of 3: mevalonate kinase (EC 2.7.1.36). Genes: mvk (AAA799B03_00994, A0A087S6S3)
  (R)-mevalonate + ATP = (R)-5-phosphomevalonate + ADP + H(+) [RHEA:17065]

Pathway: isopentenyl diphosphate biosynthesis via mevalonate pathway (isoprenoid biosynthesis) in Marine Group I thaumarchaeote SCGC AAA799-B03.
